Organism: Phyllobacterium brassicacearum. Proteins placed by automatic annotation (unreviewed entries).

Sub-pathway: FMN from riboflavin (ATP route)
Step 1 of 1: riboflavin kinase (EC 2.7.1.26); FAD synthase (EC 2.7.7.2). Genes: CU102_01855 (A0A2P7BWH9)
  riboflavin + ATP = FMN + ADP + H(+) [RHEA:14357]
  FMN + ATP + H(+) = FAD + diphosphate [RHEA:17237]

Pathway: FMN biosynthesis (cofactor biosynthesis) in Phyllobacterium brassicacearum.
